GMP biosynthesis in Cephaloticoccus capnophilus

Class: Purine metabolism. Proteins placed by automatic annotation (unreviewed entries).

Sub-pathway: GMP from XMP (L-Gln route)
Step 1 of 1: GMP synthase (glutamine-hydrolyzing) (EC 6.3.5.2). Genes: guaA (AXK12_07590, A0A139SIN1)
  XMP + L-glutamine + ATP + H2O = GMP + L-glutamate + AMP + diphosphate + 2 H(+) [RHEA:11680]
